Disease: hydrolethalus syndrome 1
Species: Mus musculus
Database: Rat Genome Database disease ontology annotations
Description: A hydrolethalus syndrome that has material basis in homozygous or compound heterozygous mutation in the HYLS1 gene on chromosome 11q24.2.
Identifier: DOID:0111355
Synonyms: HLS1; HYLS1-RELATED CONDITION
Parent terms: is a hydrolethalus syndrome
Evidence codes: ISO sequence orthology

Genes annotated directly (2):
- Hyls1 (HYLS1, centriolar and ciliogenesis associated): ISO from CTD; ISO from OMIM
- Kif7 (kinesin family member 7): ISO from CTD
